Aeromonas_bestiarum_S11_bc11_testmultiplegenomes (TheMEMOLab/SalmonMicrobialGenomeAtlas_SMGA): Methionine and cysteine metabolism
Organism: Aeromonas bestiarum
25 reactions and 28 genes.

- 5 Methyltetrahydropteroyltri L glutamate + S-Adenosyl-L-homocysteine + H+ ⇌ S-Adenosyl-L-methionine + Tetrahydropteroyltri L glutamate in the cytosol. Methyltransferase, encoded by Aeromonas_bestiarum_S11_bc11__testmultiplegenomes.RAST.CDS.2769.
- S-Adenosyl-L-homocysteine + H2O ⇌ Adenosine + L-homocysteine in the cytosol. Adenosylhomocysteinase, encoded by Aeromonas_bestiarum_S11_bc11__testmultiplegenomes.RAST.CDS.3215.
- O-Acetyl-L-homoserine + Reduced thioredoxin + thiosulfate(2-) ⇌ Acetate + H+ + L-homocysteine + Sulfite + Oxidized thioredoxin in the cytosol. O-Acetyl-L-homoserine acetate-lyase, encoded by Aeromonas_bestiarum_S11_bc11__testmultiplegenomes.RAST.CDS.4407.
- O-Acetyl-L-serine + Reduced thioredoxin + thiosulfate(2-) ⇌ Acetate + L-cysteine + H+ + Sulfite + Oxidized thioredoxin in the cytosol. cysteine synthase (Thiosulfate), encoded by Aeromonas_bestiarum_S11_bc11__testmultiplegenomes.RAST.CDS.1666.
- 2-Oxoglutarate + L-cysteine ⇌ L-glutamate + 3-mercaptopyruvate in the cytosol. Cysteine Transaminase (EC 2.6.1.1, 2.6.1.3), encoded by Aeromonas_bestiarum_S11_bc11__testmultiplegenomes.RAST.CDS.4295 or Aeromonas_bestiarum_S11_bc11__testmultiplegenomes.RAST.CDS.4124 or Aeromonas_bestiarum_S11_bc11__testmultiplegenomes.RAST.CDS.1946.
- O-Acetyl-L-homoserine + L-cysteine → Acetate + L-cystathionine + H+ in the cytosol. O-Acetyl-L-homoserine succinate-lyase (adding cysteine) (EC 2.5.1.48), encoded by Aeromonas_bestiarum_S11_bc11__testmultiplegenomes.RAST.CDS.944 or Aeromonas_bestiarum_S11_bc11__testmultiplegenomes.RAST.CDS.943.
- L-cystathionine + H2O → L-homocysteine + Ammonium + Pyruvate in the cytosol. cystathionine b-lyase (EC 4.4.1.8), encoded by Aeromonas_bestiarum_S11_bc11__testmultiplegenomes.RAST.CDS.1593.
- 5-Methyltetrahydrofolate + L-homocysteine ⇌ H+ + L-methionine + 5,6,7,8-Tetrahydrofolate in the cytosol. 5-MethyltetrahydrofolateL-homocysteine S-methyltransferase, encoded by Aeromonas_bestiarum_S11_bc11__testmultiplegenomes.RAST.CDS.2.
- ATP + H2O + L-methionine → S-Adenosyl-L-methionine + phosphate + Diphosphate in the cytosol. Methionine Adenosyltransferase (EC 2.5.1.6), encoded by Aeromonas_bestiarum_S11_bc11__testmultiplegenomes.RAST.CDS.1576.
- H2O + L-methionine → 2-Oxobutanoate + Methanethiol + Ammonium in the cytosol. methionine g lyase (EC 4.4.1.11), encoded by Aeromonas_bestiarum_S11_bc11__testmultiplegenomes.RAST.CDS.2780.
- L-Methionine Sulfoxide + Reduced thioredoxin ⇌ H2O + L-methionine + Oxidized thioredoxin in the cytosol. L-methionine-S-oxide reductase, reversible, encoded by (Aeromonas_bestiarum_S11_bc11__testmultiplegenomes.RAST.CDS.3283 or Aeromonas_bestiarum_S11_bc11__testmultiplegenomes.RAST.CDS.2893) or Aeromonas_bestiarum_S11_bc11__testmultiplegenomes.RAST.CDS.2485.
- 5 Methyltetrahydropteroyltri L glutamate + L-homocysteine → L-methionine + Tetrahydropteroyltri L glutamate in the cytosol. 5 methyltetrahydropteroyltriglutamate homocysteine S methyltransferase, encoded by Aeromonas_bestiarum_S11_bc11__testmultiplegenomes.RAST.CDS.2769.
- L-cysteine + O-Succinyl-L-homoserine ⇌ L-cystathionine + H+ + Succinate in the cytosol. O-succinylhomoserine lyase reversible, encoded by Aeromonas_bestiarum_S11_bc11__testmultiplegenomes.RAST.CDS.943 or Aeromonas_bestiarum_S11_bc11__testmultiplegenomes.RAST.CDS.944.
- S-Adenosyl-L-homocysteine + H2O ⇌ Adenine + S-Ribosyl-L-homocysteine in the cytosol. S-adenosylhomocysteine nucleosidase reversible (EC 3.2.2.9), encoded by Aeromonas_bestiarum_S11_bc11__testmultiplegenomes.RAST.CDS.3010.
- S-Ribosyl-L-homocysteine → 4,5-dihydroxy-2,3-pentanedione + L-homocysteine in the cytosol. S-ribosylhomocysteine cleavage enzyme (EC 4.4.1.21), encoded by Aeromonas_bestiarum_S11_bc11__testmultiplegenomes.RAST.CDS.1063.
- O-Acetyl-L-homoserine + Hydrogen sulfide → Acetate + H+ + L-homocysteine in the cytosol. O-acetylhomoserine (thiol)-lyase (EC 2.5.1.49), encoded by Aeromonas_bestiarum_S11_bc11__testmultiplegenomes.RAST.CDS.4407.
- L-homoserine + Succinyl-CoA → CoA + O-Succinyl-L-homoserine in the cytosol. homoserine O-succinyltransferase (EC 2.3.1.46), encoded by Aeromonas_bestiarum_S11_bc11__testmultiplegenomes.RAST.CDS.4425.
- Hydrogen sulfide + O-Succinyl-L-homoserine → H+ + L-homocysteine + Succinate in the cytosol. O-succinylhomoserine lyase (H2S), irreversible (EC 2.5.1.-, 2.5.1.48), encoded by (Aeromonas_bestiarum_S11_bc11__testmultiplegenomes.RAST.CDS.943 or Aeromonas_bestiarum_S11_bc11__testmultiplegenomes.RAST.CDS.944) or Aeromonas_bestiarum_S11_bc11__testmultiplegenomes.RAST.CDS.4407.
- H2O + O-Succinyl-L-homoserine → 2-Oxobutanoate + H+ + Ammonium + Succinate in the cytosol. O-succinylhomoserine lyase (elimination), encoded by Aeromonas_bestiarum_S11_bc11__testmultiplegenomes.RAST.CDS.944 or Aeromonas_bestiarum_S11_bc11__testmultiplegenomes.RAST.CDS.943.
- L-methionine-R-sulfoxide + Reduced thioredoxin → H2O + L-methionine + Oxidized thioredoxin in the cytosol. L-methionine-R-sulfoxide reductase (EC 1.8.4.14), encoded by Aeromonas_bestiarum_S11_bc11__testmultiplegenomes.RAST.CDS.2485.
- glutaredoxin (reduced) + Phosphoadenosine phosphosulfate → glutaredoxin (oxidized) + 2 H+ + adenosine 3,5-bismonophosphate(4-) + Sulfite in the cytosol. phosphoadenylyl-sulfate reductase (glutaredoxin) (EC 1.8.4.8), encoded by Aeromonas_bestiarum_S11_bc11__testmultiplegenomes.RAST.CDS.2964.
- Phosphoadenosine phosphosulfate + Reduced thioredoxin → 2 H+ + adenosine 3,5-bismonophosphate(4-) + Sulfite + Oxidized thioredoxin in the cytosol. RE3009C, encoded by Aeromonas_bestiarum_S11_bc11__testmultiplegenomes.RAST.CDS.3921 or (Aeromonas_bestiarum_S11_bc11__testmultiplegenomes.RAST.CDS.3139 or Aeromonas_bestiarum_S11_bc11__testmultiplegenomes.RAST.CDS.343).
- Acetyl-CoA + L-serine → O-Acetyl-L-serine + CoA in the cytosol. Serine acetyltransferase (EC 2.3.1.30), encoded by Aeromonas_bestiarum_S11_bc11__testmultiplegenomes.RAST.CDS.253.
- O-Acetyl-L-serine + Hydrogen sulfide → Acetate + L-cysteine + H+ in the cytosol. cysteine synthase (EC 2.5.1.47, 2.5.1.65), encoded by Aeromonas_bestiarum_S11_bc11__testmultiplegenomes.RAST.CDS.3329 or Aeromonas_bestiarum_S11_bc11__testmultiplegenomes.RAST.CDS.1666.
- L-serine → Ammonium + Pyruvate in the cytosol. L-Serine Ammonia-Lyase Ec:4.3.1.17, encoded by ((Aeromonas_bestiarum_S11_bc11__testmultiplegenomes.RAST.CDS.2601 or Aeromonas_bestiarum_S11_bc11__testmultiplegenomes.RAST.CDS.2603) and (Aeromonas_bestiarum_S11_bc11__testmultiplegenomes.RAST.CDS.2601 or Aeromonas_bestiarum_S11_bc11__testmultiplegenomes.RAST.CDS.2603)) or Aeromonas_bestiarum_S11_bc11__testmultiplegenomes.RAST.CDS.527.

Genes: Aeromonas_bestiarum_S11_bc11__testmultiplegenomes.RAST.CDS.2769, Aeromonas_bestiarum_S11_bc11__testmultiplegenomes.RAST.CDS.3215, Aeromonas_bestiarum_S11_bc11__testmultiplegenomes.RAST.CDS.3010, Aeromonas_bestiarum_S11_bc11__testmultiplegenomes.RAST.CDS.4407, Aeromonas_bestiarum_S11_bc11__testmultiplegenomes.RAST.CDS.3329, Aeromonas_bestiarum_S11_bc11__testmultiplegenomes.RAST.CDS.1666, Aeromonas_bestiarum_S11_bc11__testmultiplegenomes.RAST.CDS.4295, Aeromonas_bestiarum_S11_bc11__testmultiplegenomes.RAST.CDS.4124, Aeromonas_bestiarum_S11_bc11__testmultiplegenomes.RAST.CDS.1946, Aeromonas_bestiarum_S11_bc11__testmultiplegenomes.RAST.CDS.1593, Aeromonas_bestiarum_S11_bc11__testmultiplegenomes.RAST.CDS.4425, Aeromonas_bestiarum_S11_bc11__testmultiplegenomes.RAST.CDS.1576, Aeromonas_bestiarum_S11_bc11__testmultiplegenomes.RAST.CDS.944, Aeromonas_bestiarum_S11_bc11__testmultiplegenomes.RAST.CDS.943, Aeromonas_bestiarum_S11_bc11__testmultiplegenomes.RAST.CDS.2780, Aeromonas_bestiarum_S11_bc11__testmultiplegenomes.RAST.CDS.3283, Aeromonas_bestiarum_S11_bc11__testmultiplegenomes.RAST.CDS.2893, Aeromonas_bestiarum_S11_bc11__testmultiplegenomes.RAST.CDS.2485, Aeromonas_bestiarum_S11_bc11__testmultiplegenomes.RAST.CDS.2, Aeromonas_bestiarum_S11_bc11__testmultiplegenomes.RAST.CDS.2964, Aeromonas_bestiarum_S11_bc11__testmultiplegenomes.RAST.CDS.3921, Aeromonas_bestiarum_S11_bc11__testmultiplegenomes.RAST.CDS.3139, Aeromonas_bestiarum_S11_bc11__testmultiplegenomes.RAST.CDS.343, Aeromonas_bestiarum_S11_bc11__testmultiplegenomes.RAST.CDS.1063, Aeromonas_bestiarum_S11_bc11__testmultiplegenomes.RAST.CDS.253, Aeromonas_bestiarum_S11_bc11__testmultiplegenomes.RAST.CDS.2601, Aeromonas_bestiarum_S11_bc11__testmultiplegenomes.RAST.CDS.2603, Aeromonas_bestiarum_S11_bc11__testmultiplegenomes.RAST.CDS.527